Multi-process regulation > ppGpp (hyperphosphorylated guanylate) signalling > bifunctional ppGpp synthetase and hydrolase (RSH)
Selaginella moellendorffii, MapMan bin assignment (PLAZA 5.0)

Identifier: 27.13.2
Parent bin: Multi-process regulation > ppGpp (hyperphosphorylated guanylate) signalling

Genes assigned to this bin (1):
- SMO144G0032
